A KEGG organism pathway
Organism: Streptomyces xanthophaeus (Prokaryotes > Bacteria > Actinomycetota > Streptomyces)
Genes are placed on KEGG's reference pathway by orthology. The organism may not use every step.

[Reaction sequence 1]
1) D-Fructose 6-phosphate <=> D-Mannose 6-phosphate. D-Mannose 6-phosphate <=> D-Fructose 6-phosphate (R00772, EC 5.3.1.8). Catalysed by mannose-6-phosphate isomerase: manA_2 (KPP03845_103137).
2) D-Mannose 6-phosphate <=> D-Mannose 1-phosphate (R01818, EC 5.4.2.8). Catalysed by phosphomannomutase: algC (KPP03845_103140), KPP03845_104687; mannose-1-phosphate guanylyltransferase / phosphomannomutase: cugP_1 (KPP03845_101582).
3) D-Mannose 1-phosphate => GDP-mannose. GTP + D-Mannose 1-phosphate <=> Diphosphate + GDP-mannose (R00885, EC 2.7.7.13). Catalysed by mannose-1-phosphate guanylyltransferase: cugP_2 (KPP03845_103159); mannose-1-phosphate guanylyltransferase / phosphomannomutase: cugP_1.

[Reaction sequence 2]
1) GDP-mannose => GDP-4-dehydro-6-deoxy-D-mannose. GDP-mannose <=> GDP-4-dehydro-6-deoxy-D-mannose + H2O (R00888, EC 4.2.1.47). Catalysed by GDPmannose 4,6-dehydratase: gmd (KPP03845_105169).
2) GDP-4-dehydro-6-deoxy-D-mannose => GDP-L-fucose. GDP-L-fucose + NADP+ <=> GDP-4-dehydro-6-deoxy-D-mannose + NADPH + H+ (R05692, EC 1.1.1.271). Catalysed by GDP-L-fucose synthase: fcl (KPP03845_105168).

[Further reactions]
  D-Fructose => D-Fructose 6-phosphate. ATP + D-Fructose <=> ADP + D-Fructose 6-phosphate (R00760, EC 2.7.1.4). Catalysed by fructokinase: scrK_1 (KPP03845_102165).
  D-Fructose 6-phosphate => D-Fructose 1,6-bisphosphate. ATP + D-Fructose 6-phosphate <=> ADP + D-Fructose 1,6-bisphosphate (R00756, EC 2.7.1.11). Catalysed by ATP-dependent phosphofructokinase / diphosphate-dependent phosphofructokinase: pfkA2_1 (KPP03845_101452), pfp (KPP03845_102367), pfkA2_2 (KPP03845_105155).
  D-Fructose 1,6-bisphosphate => D-Fructose 6-phosphate. D-Fructose 1,6-bisphosphate + H2O <=> D-Fructose 6-phosphate + Orthophosphate (R00762, EC 3.1.3.11). Catalysed by fructose-1,6-bisphosphatase II: glpX (KPP03845_104818).
  D-Fructose 6-phosphate <=> D-Fructose 1,6-bisphosphate. Diphosphate + D-Fructose 6-phosphate <=> Orthophosphate + D-Fructose 1,6-bisphosphate (R00764, EC 2.7.1.90). Catalysed by ATP-dependent phosphofructokinase / diphosphate-dependent phosphofructokinase: pfkA2_1, pfp, pfkA2_2.
  D-Fructose 1,6-bisphosphate <=> D-Glyceraldehyde 3-phosphate. D-Fructose 1,6-bisphosphate <=> Glycerone phosphate + D-Glyceraldehyde 3-phosphate (R01068, EC 4.1.2.13). Catalysed by fructose-bisphosphate aldolase, class II: kbaY (KPP03845_101115), fba (KPP03845_103684).
  D-Glyceraldehyde 3-phosphate <=> Glycerone phosphate (R01015, EC 5.3.1.1). Catalysed by triosephosphate isomerase (TIM): tpiA (KPP03845_102154).
  D-Fructose 1-phosphate <=> Glycerone phosphate + D-Glyceraldehyde (R02568, EC 4.1.2.13). Catalysed by fructose-bisphosphate aldolase, class II: kbaY, fba.
  D-Fructose 1-phosphate => D-Fructose 1,6-bisphosphate. ATP + D-Fructose 1-phosphate <=> ADP + D-Fructose 1,6-bisphosphate (R13203, EC 2.7.1.56). Catalysed by 1-phosphofructokinase: lacC_1 (KPP03845_103328).
  D-Mannose => D-Mannose 6-phosphate. Protein N(pi)-phospho-L-histidine + D-Mannose <=> Protein histidine + D-Mannose 6-phosphate (R02630, EC 2.7.1.191). Catalysed by mannose PTS system EIIBCA component: manP (KPP03845_103134).
  D-Allose 6-phosphate <=> D-Allulose 6-phosphate (R09030, EC 5.3.1.6). Catalysed by ribose 5-phosphate isomerase B: rpiB (KPP03845_102800).
  D-Mannitol 1-phosphate <=> Mannitol. D-Mannitol 1-phosphate + H2O <=> Mannitol + Orthophosphate (R02167, EC 3.1.3.22). Catalysed by mannitol-1-/sugar-/sorbitol-6-phosphatase: hxpA_3 (KPP03845_106623), hxpA_1 (KPP03845_101803), hxpA_2 (KPP03845_102572).

The pathway described above: Fructose and mannose metabolism - Streptomyces xanthophaeus
KEGG pathway sxt00051
Class: Metabolism > Carbohydrate metabolism

[Modules complete in this genome]
  GDP-L-Fuc biosynthesis, GDP-Man => GDP-L-Fuc (M01016)
  GDP-Man biosynthesis, Fru-6P => GDP-Man (M01000)
